Lysine biosynthesis - Leminorella grimontii
KEGG pathway lgb00300
Organism: Leminorella grimontii (Prokaryotes > Bacteria > Enterobacteria > Leminorella)
Genes are placed on KEGG's reference pathway by orthology. The organism may not use every step.
Only part of this genome's gene assignments is listed here.
Class: Metabolism > Amino acid metabolism

Lysine biosynthesis, succinyl-DAP pathway, aspartate => lysine (module M00016, complete in this genome)
1. L-Aspartate => 4-Phospho-L-aspartate. ATP + L-Aspartate <=> ADP + 4-Phospho-L-aspartate (R00480, EC 2.7.2.4). Catalysed by aspartate kinase: lysC (V8L73_02495); bifunctional aspartokinase / homoserine dehydrogenase 1: thrA (V8L73_14215).
2. 4-Phospho-L-aspartate => L-Aspartate 4-semialdehyde. L-Aspartate 4-semialdehyde + Orthophosphate + NADP+ <=> 4-Phospho-L-aspartate + NADPH + H+ (R02291, EC 1.2.1.11). Catalysed by aspartate-semialdehyde dehydrogenase: asd (V8L73_01590).
3. L-Aspartate 4-semialdehyde => (2S,4S)-4-Hydroxy-2,3,4,5-tetrahydrodipicolinate. L-Aspartate 4-semialdehyde + Pyruvate <=> (2S,4S)-4-Hydroxy-2,3,4,5-tetrahydrodipicolinate + H2O (R10147, EC 4.3.3.7). Catalysed by 4-hydroxy-tetrahydrodipicolinate synthase: V8L73_06790.
4. (2S,4S)-4-Hydroxy-2,3,4,5-tetrahydrodipicolinate => 2,3,4,5-Tetrahydrodipicolinate. 2,3,4,5-Tetrahydrodipicolinate + NAD+ + H2O <=> (2S,4S)-4-Hydroxy-2,3,4,5-tetrahydrodipicolinate + NADH + H+ (R04198, EC 1.17.1.8). Catalysed by 4-hydroxy-tetrahydrodipicolinate reductase: dapB (V8L73_14095). Alternatively: 2,3,4,5-Tetrahydrodipicolinate + NADP+ + H2O <=> (2S,4S)-4-Hydroxy-2,3,4,5-tetrahydrodipicolinate + NADPH + H+ (R04199, EC 1.17.1.8). Catalysed by 4-hydroxy-tetrahydrodipicolinate reductase: dapB.
5. 2,3,4,5-Tetrahydrodipicolinate => N-Succinyl-2-L-amino-6-oxoheptanedioate. Succinyl-CoA + 2,3,4,5-Tetrahydrodipicolinate + H2O <=> CoA + N-Succinyl-2-L-amino-6-oxoheptanedioate (R04365, EC 2.3.1.117). Catalysed by 2,3,4,5-tetrahydropyridine-2,6-dicarboxylate N-succinyltransferase: dapD (V8L73_03770).
6. N-Succinyl-2-L-amino-6-oxoheptanedioate <=> N-Succinyl-LL-2,6-diaminoheptanedioate. Reaction R04475.
7. N-Succinyl-LL-2,6-diaminoheptanedioate => LL-2,6-Diaminoheptanedioate. N-Succinyl-LL-2,6-diaminoheptanedioate + H2O <=> Succinate + LL-2,6-Diaminoheptanedioate (R02734, EC 3.5.1.18). Catalysed by succinyl-diaminopimelate desuccinylase: dapE (V8L73_05130).
8. LL-2,6-Diaminoheptanedioate <=> meso-2,6-Diaminoheptanedioate (R02735, EC 5.1.1.7). Catalysed by diaminopimelate epimerase: dapF (V8L73_18885).
9. meso-2,6-Diaminoheptanedioate => L-Lysine. meso-2,6-Diaminoheptanedioate <=> L-Lysine + CO2 (R00451, EC 4.1.1.20). Catalysed by diaminopimelate decarboxylase: lysA (V8L73_18890).

Further reactions
- 2-Oxoadipate <=> L-2-Aminoadipate. L-2-Aminoadipate + 2-Oxoglutarate <=> 2-Oxoadipate + L-Glutamate (R01939, EC 2.6.1.39). Catalysed by 2-aminoadipate transaminase: V8L73_09515.
- meso-2,6-Diaminoheptanedioate => UDP-N-acetylmuramoyl-L-alanyl-gamma-D-glutamyl-meso-2,6-diaminopimelate. ATP + UDP-N-acetylmuramoyl-L-alanyl-D-glutamate + meso-2,6-Diaminoheptanedioate <=> ADP + Orthophosphate + UDP-N-acetylmuramoyl-L-alanyl-gamma-D-glutamyl-meso-2,6-diaminopimelate (R02788, EC 6.3.2.13). Catalysed by UDP-N-acetylmuramoyl-L-alanyl-D-glutamate--2,6-diaminopimelate ligase: murE (V8L73_13880).
- UDP-N-acetylmuramoyl-L-alanyl-gamma-D-glutamyl-meso-2,6-diaminopimelate => UDP-N-acetylmuramoyl-L-alanyl-D-glutamyl-6-carboxy-L-lysyl-D-alanyl-D-alanine. ATP + UDP-N-acetylmuramoyl-L-alanyl-gamma-D-glutamyl-meso-2,6-diaminopimelate + D-Alanyl-D-alanine <=> ADP + Orthophosphate + UDP-N-acetylmuramoyl-L-alanyl-D-glutamyl-6-carboxy-L-lysyl-D-alanyl-D-alanine (R04617, EC 6.3.2.10). Catalysed by UDP-N-acetylmuramoyl-tripeptide--D-alanyl-D-alanine ligase: murF (V8L73_13875).
- L-Homoserine <=> L-Aspartate 4-semialdehyde. L-Homoserine + NAD+ <=> L-Aspartate 4-semialdehyde + NADH + H+ (R01773, EC 1.1.1.3). Catalysed by bifunctional aspartokinase / homoserine dehydrogenase 1: thrA.
- L-Homoserine <=> L-Aspartate 4-semialdehyde. L-Homoserine + NADP+ <=> L-Aspartate 4-semialdehyde + NADPH + H+ (R01775, EC 1.1.1.3). Catalysed by bifunctional aspartokinase / homoserine dehydrogenase 1: thrA.

Modules complete in this genome
- Lysine biosynthesis, DAP dehydrogenase pathway, aspartate => lysine (M00526)
- Lysine biosynthesis, succinyl-DAP pathway, aspartate => lysine (M00016)
